7,8-dihydroneopterin triphosphate biosynthesis in Lentzea alba

Class: Cofactor biosynthesis. Proteins placed by automatic annotation (unreviewed entries).

Sub-pathway: 7,8-dihydroneopterin triphosphate from GTP
Step 1 of 1: GTP cyclohydrolase I (EC 3.5.4.16). Genes: folE (G7043_34550, A0A7C9VTE3), folE (G7043_11440, A0A7C9VXL1), folE2 (G7043_15735, A0A7C9VZ71)
  GTP + H2O = 7,8-dihydroneopterin 3'-triphosphate + formate + H(+) [RHEA:17473]
